Wybutosine-tRNA(Phe) biosynthesis in Pomatorhinus ruficollis

Class: tRNA modification. Proteins placed by automatic annotation (unreviewed entries).

Member: tRNA 4-demethylwyosine synthase (AdoMet-dependent) (EC 4.1.3.44). Genes: Tyw1 (PORRUF_R10964, A0A7L4JBB2)
  N(1)-methylguanosine(37) in tRNA(Phe) + pyruvate + S-adenosyl-L-methionine = 4-demethylwyosine(37) in tRNA(Phe) + 5'-deoxyadenosine + L-methionine + CO2 + H2O [RHEA:36347]
Member: tRNA(Phe) 7-[(3-amino-3-carboxypropyl)-4-demethylwyosine(37)-N(4)]-methyltransferase (EC 2.1.1.282). Genes: Tyw3 (PORRUF_R03539, A0A7L4J3E5)
  4-demethyl-7-[(3S)-3-amino-3-carboxypropyl]wyosine(37) in tRNA(Phe) + S-adenosyl-L-methionine = 7-[(3S)-3-amino-3-carboxypropyl]wyosine(37) in tRNA(Phe) + S-adenosyl-L-homocysteine + H(+) [RHEA:36635]
Member: tRNA(Phe) [7-(3-amino-3-carboxypropyl)wyosine(37)-O]-methyltransferase (EC 2.1.1.290); tRNA(Phe) {7-[3-amino-3-(methoxycarbonyl)propyl]wyosine(37)-N}-methoxycarbonyltransferase (EC 2.3.1.231). Genes: Lcmt2 (PORRUF_R06853, A0A7L4JDM3)
  7-[(3S)-3-amino-3-carboxypropyl]wyosine(37) in tRNA(Phe) + S-adenosyl-L-methionine = 7-[(3S)-(3-amino-3-methoxycarbonyl)propyl]wyosine(37) in tRNA(Phe) + S-adenosyl-L-homocysteine [RHEA:36903]
  7-[(3S)-(3-amino-3-methoxycarbonyl)propyl]wyosine(37) in tRNA(Phe) + S-adenosyl-L-methionine + CO2 = wybutosine(37) in tRNA(Phe) + S-adenosyl-L-homocysteine + 2 H(+) [RHEA:37119]
